Desulfurococcus amylolyticus 1221n

Carbohydrate-active enzymes of this genome, by CAZy family (locus or protein name [GenBank protein]).
Taxonomy ID: 490899
Lineage: cellular organisms; Archaea; Thermoproteati; Thermoproteota; Thermoprotei; Desulfurococcales; Desulfurococcaceae; Desulfurococcus; Desulfurococcus amylolyticus
Glycoside Hydrolases (GH) in 9 proteins; GlycosylTransferases (GT) in 13 proteins

GH1 (1): DKAM_0253 (fragment) [ACL10579.1]
GH13 (1): DKAM_0273 [ACL10599.1]
GH35 (1): β-galactosidase (DabGal; DKAM_0402) [ACL10728.1]
GH36 (1): DKAM_0710 [ACL11036.1]
GH53 (1): DKAM_0406 [ACL10732.1]
GH57 (4): DKAM_0350 [ACL10676.1]; DKAM_0351 [ACL10677.1]; DKAM_0353 [ACL10679.1]; DKAM_0979 [ACL11305.1]
GT2 (4): DKAM_0152 [ACL10481.1]; DKAM_0606 [ACL10932.1]; DKAM_0128 [ACL10457.1]; DKAM_0312 [ACL10638.1]
GT4 (4): DKAM_1135 [ACL11461.1]; DKAM_0097 [ACL10426.1]; DKAM_0107 [ACL10436.1]; DKAM_0316 [ACL10642.1]
GT5 (1): DKAM_0352 [ACL10678.1]
GT35 (1): DKAM_0187 [ACL10515.1]
GT66 (1): DKAM_0136 [ACL10465.1]
GT115 (1): DKAM_0833 [ACL11159.1]
GTnc (1): DKAM_1312 [ACL11638.1]